DNA replication - Actinomadura citrea
KEGG pathway acir03030
Organism: Actinomadura citrea (Prokaryotes > Bacteria > Actinomycetota > Actinomadura)
Projected from a reference pathway through KEGG orthologs, so not all of it need apply to this organism.
Class: Genetic Information Processing > Replication and repair

Genes:
* ligA (OG979_01800): NAD-dependent DNA ligase LigA [K01972; EC 6.5.1.2]
* ligA (OG979_07440): NAD-dependent DNA ligase LigA [K01972; EC 6.5.1.2]
* ligA (OG979_41045): NAD-dependent DNA ligase LigA [K01972; EC 6.5.1.2]
* dnaB (OG979_18595): replicative DNA helicase [K02314; EC 5.6.2.3]
* dnaG (OG979_05435): DNA primase [K02316; EC 2.7.7.101]
* polA (OG979_03465): DNA polymerase I [K02335; EC 2.7.7.7]
* polA (OG979_34175): DNA polymerase I [K02335; EC 2.7.7.7]
* dnaE (OG979_03765): DNA polymerase III subunit alpha [K02337; EC 2.7.7.7]
* dnaN (OG979_18360): DNA polymerase III subunit beta [K02338; EC 2.7.7.7]
* dnaN (OG979_18740): DNA polymerase III subunit beta [K02338; EC 2.7.7.7]
* holA (OG979_05750): DNA polymerase III subunit delta [K02340; EC 2.7.7.7]
* OG979_21065: DNA polymerase III subunit delta' [K02341; EC 2.7.7.7]
* OG979_04705: DEDD exonuclease domain-containing protein [K02342; EC 2.7.7.7]
* OG979_18910: DNA polymerase III subunit gamma and tau [K02343; EC 2.7.7.7]
* OG979_06775: ribonuclease HII [K03470; EC 3.1.26.4]
* OG979_29445: ribonuclease HII [K03470; EC 3.1.26.4]
* OG979_30255: bifunctional RNase H/acid phosphatase [K22316; EC 3.1.26.4, 3.1.3.73]
